Coenzyme metabolism > iron-sulfur cluster assembly machinery > plastidial SUF system > assembly phase
Elaeis guineensis, MapMan bin assignment (PLAZA 5.0)

Identifier: 7.11.1.1
Parent bin: Coenzyme metabolism > iron-sulfur cluster assembly machinery > plastidial SUF system
Child terms with annotated genes: Coenzyme metabolism > iron-sulfur cluster assembly machinery > plastidial SUF system > assembly phase > SUF-BCD scaffold complex (6); Coenzyme metabolism > iron-sulfur cluster assembly machinery > plastidial SUF system > assembly phase > SUF-SE sulfur transfer complex (5)

Coenzyme metabolism > iron-sulfur cluster assembly machinery > plastidial SUF system > assembly phase > SUF-BCD scaffold complex (6):
- p5.00_sc00003_p0186
- p5.00_sc00007_p0121
- p5.00_sc00017_p0121
- p5.00_sc00033_p0133
- p5.00_sc00103_p0123
- p5.00_sc00435_p0002

Coenzyme metabolism > iron-sulfur cluster assembly machinery > plastidial SUF system > assembly phase > SUF-SE sulfur transfer complex (5):
- p5.00_sc00068_p0023
- p5.00_sc00019_p0012
- p5.00_sc08050_p0001
- p5.00_sc00073_p0035
- p5.00_sc00003_p0332
